# Pif1
Organism: Mus musculus (translated from human by orthology)
Evidence: text mining, prediction, high-throughput screens or automatic expansion of pathway diagrams; not curated as such by hand
Identifier: D3YZ87

Text-mined or predicted regulation:
- Transcription factors without a cited paper, each regulates transcription of Pif1: Cebpa, Ctcf, E2f4, Esr1, Ets1, Fos, Hnf4a, Tfap2c [PAZAR, DoRothEA confidence D]; Nfyb [ENCODE-proximal]; Tgif2 [ReMap, DoRothEA confidence D]